Aminoacyl-tRNA synthetases in Selenobaculum gbiensis ICN-92133

Genome GCF_030273445.1 (Negativicutes); 22 of 26 orthologous groups present.

- AlaS, Alanyl-tRNA synthetase (COG0013; EC 6.1.1.7): P3F81_RS05400 (WP_147670639.1, 872 aa)
- ArgS, Arginyl-tRNA synthetase (COG0018; EC 6.1.1.19): P3F81_RS03060 (WP_147667634.1, 552 aa)
- AspS, Aspartyl-tRNA synthetase (COG0173; EC 6.1.1.12): P3F81_RS05690 (WP_147668299.1, 596 aa)
- CysS, Cysteinyl-tRNA synthetase (COG0215; EC 6.1.1.16): P3F81_RS09455 (WP_147670282.1, 480 aa)
- GatA, Asp-tRNAAsn/Glu-tRNAGln amidotransferase A subunit or related amidase (COG0154; EC 6.3.5.7): P3F81_RS04025 (WP_147667769.1, 489 aa)
- GatB, Asp-tRNAAsn/Glu-tRNAGln amidotransferase B subunit (COG0064): P3F81_RS04030 (WP_147667770.1, 480 aa)
- GatC, Asp-tRNAAsn/Glu-tRNAGln amidotransferase C subunit (COG0721): P3F81_RS04020 (WP_147667768.1, 96 aa)
- GlyS, Glycyl-tRNA synthetase beta subunit (COG0751; EC 6.1.1.14): P3F81_RS07610 (WP_147669894.1, 685 aa)
- GlyQ, Glycyl-tRNA synthetase alpha subunit (COG0752; EC 6.1.1.14): P3F81_RS07615 (WP_147669893.1, 294 aa)
- HisS, Histidyl-tRNA synthetase (COG0124; EC 6.1.1.21): P3F81_RS05685 (WP_147668297.1, 421 aa)
- IleS, Isoleucyl-tRNA synthetase (COG0060; EC 6.1.1.5): P3F81_RS05855 (WP_147668363.1, 931 aa)
- LeuS, Leucyl-tRNA synthetase (COG0495; EC 6.1.1.4): P3F81_RS07430 (WP_147669927.1, 826 aa)
- LysU, Lysyl-tRNA synthetase (class II) (COG1190; EC 6.1.1.6): P3F81_RS08615 (WP_147670565.1, 495 aa)
- MetG, Methionyl-tRNA synthetase (COG0143; EC 6.1.1.10): P3F81_RS00940 (WP_147667217.1, 642 aa)
- PheS, Phenylalanyl-tRNA synthetase alpha subunit (COG0016; EC 6.1.1.20): P3F81_RS05495 (WP_147670604.1, 340 aa)
- PheT, Phenylalanyl-tRNA synthetase beta subunit (COG0072; EC 6.1.1.20): P3F81_RS05500 (WP_147670602.1, 811 aa)
- ProS, Prolyl-tRNA synthetase (COG0442; EC 6.1.1.15): P3F81_RS04770 (WP_147668097.1, 567 aa)
- SerS, Seryl-tRNA synthetase (COG0172; EC 6.1.1.11): P3F81_RS11695 (WP_147669601.1, 423 aa)
- TrpS, Tryptophanyl-tRNA synthetase (COG0180; EC 6.1.1.2): P3F81_RS06840 (WP_147668974.1, 328 aa)
- TyrS, Tyrosyl-tRNA synthetase (COG0162; EC 6.1.1.1): P3F81_RS05575 (WP_147669204.1, 407 aa)
- ThrS, Threonyl-tRNA synthetase (COG0441; EC 6.1.1.3): P3F81_RS05460 (WP_147670616.1, 634 aa), P3F81_RS07130 (WP_147669146.1, 553 aa)
- ValS, Valyl-tRNA synthetase (COG0525; EC 6.1.1.9): P3F81_RS03440 (WP_147667697.1, 884 aa)
Not found in this genome: AsnS (COG0017), GRS1 (COG0423), LysS (COG1384), SepRS (COG2024)
